TRNA-queuosine biosynthesis in Succinivibrio dextrinosolvens

Class: tRNA modification. Proteins placed by automatic annotation (unreviewed entries).

Member: tRNA-guanosine(34) preQ1 transglycosylase (EC 2.4.2.29). Genes: tgt (SAMN04487865_10375, A0A662ZC62)
  7-aminomethyl-7-carbaguanine + guanosine(34) in tRNA = 7-aminomethyl-7-carbaguanosine(34) in tRNA + guanine [RHEA:24104]
Member: S-adenosylmethionine:tRNA ribosyltransferase-isomerase (EC 2.4.99.17). Genes: queA (SAMN04487865_10376, A0A662ZAA1)
  7-aminomethyl-7-carbaguanosine(34) in tRNA + S-adenosyl-L-methionine = epoxyqueuosine(34) in tRNA + adenine + L-methionine + 2 H(+) [RHEA:32155]
Member: epoxyqueuosine reductase (EC 1.17.99.6). Genes: queH (SAMN04487865_10319, A0A662Z9T3)
  epoxyqueuosine(34) in tRNA + AH2 = queuosine(34) in tRNA + A + H2O [RHEA:32159]
